Methylglyoxal degradation in Paraglaciecola psychrophila 170

Class: Secondary metabolite metabolism. Proteins placed by automatic annotation (unreviewed entries).

Sub-pathway: (R)-lactate from methylglyoxal
Step 1 of 2: lactoylglutathione lyase (EC 4.4.1.5). Genes: C427_1799 (K6YX86)
  (R)-S-lactoylglutathione = methylglyoxal + glutathione [RHEA:19069]
Step 2 of 2: hydroxyacylglutathione hydrolase (EC 3.1.2.6). Genes: gloB (C427_2048, K7AZF2)
  an S-(2-hydroxyacyl)glutathione + H2O = a 2-hydroxy carboxylate + glutathione + H(+) [RHEA:21864]

Not placed at a step:
Other members. Genes: C427_3406 (K7ABV9)
